Organism: Endozoicomonas montiporae. Proteins placed by automatic annotation (unreviewed entries).

Sub-pathway: D-glycero-alpha-D-manno-heptose 7-phosphate and D-glycero-beta-D-manno-heptose 7-phosphate from sedoheptulose 7-phosphate
Step 1 of 1: D-sedoheptulose-7-phosphate isomerase (EC 5.3.1.28). Genes: gmhA (GZ77_22140, A0A081N059), gmhA (GZ77_16735, A0A081N624)
  2 D-sedoheptulose 7-phosphate = D-glycero-alpha-D-manno-heptose 7-phosphate + D-glycero-beta-D-manno-heptose 7-phosphate [RHEA:27489]

Pathway: D-glycero-D-manno-heptose 7-phosphate biosynthesis (carbohydrate biosynthesis) in Endozoicomonas montiporae.
